Organism: Sphingopyxis terrae subsp. ummariensis. Proteins placed by automatic annotation (unreviewed entries).

Other members. Genes: lspA (SAMN06295984_1180, A0A1Y6ERC3)

Pathway: lipoprotein biosynthesis (signal peptide cleavage) (protein modification) in Sphingopyxis terrae subsp. ummariensis.
